Adenosylcobalamin biosynthesis in Tamaricihabitans halophyticus

Class: Cofactor biosynthesis. Proteins placed by automatic annotation (unreviewed entries).

Sub-pathway: cob(II)yrinate a,c-diamide from precorrin-2 (aerobic route)
Step 9 of 10: hydrogenobyrinic acid a,c-diamide synthase (glutamine-hydrolyzing) (EC 6.3.5.9). Genes: cobB (EV191_10750, A0A4R2QMK6)
  hydrogenobyrinate + 2 L-glutamine + 2 ATP + 2 H2O = hydrogenobyrinate a,c-diamide + 2 L-glutamate + 2 ADP + 2 phosphate + 2 H(+) [RHEA:12544]

Sub-pathway: adenosylcobalamin from cob(II)yrinate a,c-diamide
Step 2 of 7: corrinoid adenosyltransferase (EC 2.5.1.17). Genes: EV191_10231 (A0A4R2QXF0)
  2 cob(II)alamin + reduced [electron-transfer flavoprotein] + 2 ATP = 2 adenosylcob(III)alamin + 2 triphosphate + oxidized [electron-transfer flavoprotein] + 3 H(+) [RHEA:28671]
  2 cob(II)yrinate a,c diamide + reduced [electron-transfer flavoprotein] + 2 ATP = 2 adenosylcob(III)yrinate a,c-diamide + 2 triphosphate + oxidized [electron-transfer flavoprotein] + 3 H(+) [RHEA:11528]
Step 5 of 7: adenosylcobinamide-phosphate guanylyltransferase (EC 2.7.7.62); adenosylcobinamide kinase (EC 2.7.1.156). Genes: EV191_102297 (A0A4R2R6V5)
  adenosylcob(III)inamide phosphate + GTP + H(+) = adenosylcob(III)inamide-GDP + diphosphate [RHEA:22712]
  adenosylcob(III)inamide + GTP = adenosylcob(III)inamide phosphate + GDP + H(+) [RHEA:15765]
  adenosylcob(III)inamide + ATP = adenosylcob(III)inamide phosphate + ADP + H(+) [RHEA:15769]
Step 7 of 7: adenosylcobinamide-GDP ribazoletransferase (EC 2.7.8.26). Genes: cobS (EV191_102295, A0A4R2QY31)
  alpha-ribazole 5'-phosphate + adenosylcob(III)inamide-GDP = adenosylcob(III)alamin 5'-phosphate + GMP + H(+) [RHEA:23560]
  alpha-ribazole + adenosylcob(III)inamide-GDP = adenosylcob(III)alamin + GMP + H(+) [RHEA:16049]

Not placed at a step:
Other members. Genes: cobQ (EV191_1094, A0A4R2QIK5), EV191_10896 (A0A4R2QKN9), EV191_10753 (A0A4R2QMJ9), EV191_10752 (A0A4R2QMK7), EV191_10754 (A0A4R2QPC5), EV191_10751 (A0A4R2QUL9), EV191_10756 (A0A4R2QUN6), cobD (EV191_10111, A0A4R2R8T3)
